Organism: Acinetobacter stercoris. Proteins placed by automatic annotation (unreviewed entries).

Sub-pathway: L-valine from pyruvate
Step 1 of 4: acetolactate synthase (EC 2.2.1.6). Genes: ilvH (KPC_2924, A0A2U3N223), ilvI (KPC_2923, A0A2U3N2A5)
  2 pyruvate + H(+) = (2S)-2-acetolactate + CO2 [RHEA:25249]
Step 2 of 4: ketol-acid reductoisomerase (NADP(+)) (EC 1.1.1.86); ketol-acid reductoisomerase [NAD(P)(+)] (EC 1.1.1.383). Genes: ilvC (KPC_2925, A0A2U3N235)
  (2R)-2,3-dihydroxy-3-methylbutanoate + NADP(+) = (2S)-2-acetolactate + NADPH + H(+) [RHEA:22068]
  (2R,3R)-2,3-dihydroxy-3-methylpentanoate + NADP(+) = (S)-2-ethyl-2-hydroxy-3-oxobutanoate + NADPH + H(+) [RHEA:13493]
Step 3 of 4: dihydroxy-acid dehydratase (EC 4.2.1.9). Genes: ilvD (KPC_1212, A0A2U3MXD7)
  (2R)-2,3-dihydroxy-3-methylbutanoate = 3-methyl-2-oxobutanoate + H2O [RHEA:24809]
  (2R,3R)-2,3-dihydroxy-3-methylpentanoate = (S)-3-methyl-2-oxopentanoate + H2O [RHEA:27694]
Step 4 of 4: branched-chain-amino-acid transaminase (EC 2.6.1.42). Genes: ilvE (KPC_2887, A0A2U3N2D5)
  L-leucine + 2-oxoglutarate = 4-methyl-2-oxopentanoate + L-glutamate [RHEA:18321]
  L-valine + 2-oxoglutarate = 3-methyl-2-oxobutanoate + L-glutamate [RHEA:24813]
  L-isoleucine + 2-oxoglutarate = (S)-3-methyl-2-oxopentanoate + L-glutamate [RHEA:24801]

Pathway: L-valine biosynthesis (amino-acid biosynthesis) in Acinetobacter stercoris.
